Organism: Toxoplasma gondii. Proteins placed by automatic annotation (unreviewed entries).

Sub-pathway: L-homocysteine from S-adenosyl-L-homocysteine
Step 1 of 1: adenosylhomocysteinase (EC 3.13.2.1). Genes: TGRH88_044740 (A0A7J6K055)
  S-adenosyl-L-homocysteine + H2O = L-homocysteine + adenosine [RHEA:21708]

Pathway: L-homocysteine biosynthesis (amino-acid biosynthesis) in Toxoplasma gondii.
